# Proteasome - Paracoccidioides brasiliensis
KEGG pathway pbn03050
Organism: Paracoccidioides brasiliensis (Eukaryotes > Fungi > Ascomycetes > Eurotiomycetes)
The steps and any description are KEGG's general ones. This genome's genes are matched to them by orthology.
Class: Genetic Information Processing > Folding, sorting and degradation

Genes
  PADG_04809: uncharacterized protein [K06693]
  PADG_06051: proteasome regulatory particle lid subunit RPN5 [K03035]
  PADG_06851: proteasome regulatory particle lid subunit RPN6 [K03036]
  PADG_12469: proteasome regulatory particle lid subunit RPN7 [K03037]
  PADG_08095: 26S proteasome regulatory subunit rpn-8 [K03038]
  PADG_04877: proteasome regulatory particle lid subunit RPN9 [K03039]
  PADG_04451: 26S proteasome regulatory subunit rpn11 [K03030]
  PADG_04234: proteasome regulatory particle lid subunit RPN12 [K03031]
  PADG_01900: proteasome regulatory particle lid subunit SEM1 [K10881]
  PADG_00071: proteasome regulatory particle base subunit RPN10 [K03029]
  PADG_05560: 26S proteasome regulatory subunit rpn-1 [K03028]
  PADG_03076: proteasome regulatory particle base subunit RPN2 [K03032]
  PADG_02887: uncharacterized protein [K06691]
  PADG_00051: 26S protease regulatory subunit 7 [K03061]
  PADG_02636: proteasome regulatory particle base subunit RPT2 [K03062]
  PADG_00300: 26S protease regulatory subunit 8 [K03066]
  PADG_00599: 26S protease regulatory subunit 6A [K03065]
  PADG_11128: proteasome regulatory particle base subunit RPT3 [K03063]
  PADG_01701: uncharacterized protein [K06699]
  PADG_00615: proteasome core particle subunit alpha 1 [K02730; EC 3.4.25.1]
  PADG_07190: proteasome core particle subunit alpha 2 [K02726; EC 3.4.25.1]
  PADG_08442: proteasome core particle subunit alpha 3 [K02728; EC 3.4.25.1]
  PADG_02735: proteasome component PRE6 [K02731; EC 3.4.25.1]
  PADG_03192: proteasome component PUP2 [K02729; EC 3.4.25.1]
  PADG_06290: proteasome core particle subunit alpha 6 [K02725; EC 3.4.25.1]
  PADG_03982: proteasome core particle subunit alpha 7 [K02727; EC 3.4.25.1]
  PADG_08087: proteasome component PRE3 [K02738; EC 3.4.25.1]
  PADG_03727: proteasome core particle subunit beta 2 [K02739; EC 3.4.25.1]
  PADG_04067: proteasome component PUP3 [K02735; EC 3.4.25.1]
  PADG_04076: proteasome core particle subunit beta 4 [K02734; EC 3.4.25.1]
  PADG_03680: proteasome core particle subunit beta 5 [K02737; EC 3.4.25.1]
  PADG_03967: proteasome core particle subunit beta 6 [K02732; EC 3.4.25.1]
  PADG_03965: proteasome core particle subunit beta 7 [K02736; EC 3.4.25.1]
  PADG_05428: uncharacterized protein [K11599]
